Pathway: Acarbose and validamycin biosynthesis - Bacteroides sp. CACC 737
KEGG pathway bace00525
Organism: Bacteroides sp. CACC 737 (Prokaryotes > Bacteria > Bacteroidota > Bacteroides)
Derived from the reference map by orthology, which does not show that the pathway is active here.
Only part of this genome's gene assignments is listed here.
Class: Metabolism > Biosynthesis of other secondary metabolites

## Reactions
D-Glucose 1-phosphate => dTDP-glucose. dTTP + D-Glucose 1-phosphate <=> Diphosphate + dTDP-glucose (R02328, EC 2.7.7.24). Catalysed by glucose-1-phosphate thymidylyltransferase: rfbA (H1A11_11495).
dTDP-glucose => dTDP-4-oxo-6-deoxy-D-glucose. dTDP-glucose <=> dTDP-4-oxo-6-deoxy-D-glucose + H2O (R06513, EC 4.2.1.46). Catalysed by dTDP-glucose 4,6-dehydratase: rfbB (H1A11_11490).
